# Teichoic acid biosynthesis - Fervidobacterium nodosum
KEGG pathway fno00552
Organism: Fervidobacterium nodosum (Prokaryotes > Bacteria > Thermotogota > Fervidobacterium)
The steps and any description are KEGG's general ones. This genome's genes are matched to them by orthology.
Class: Metabolism > Glycan biosynthesis and metabolism

Reactions
- di-trans,poly-cis-Undecaprenyl diphosphate => di-trans,poly-cis-Undecaprenyl phosphate. di-trans,poly-cis-Undecaprenyl diphosphate + H2O <=> di-trans,poly-cis-Undecaprenyl phosphate + Orthophosphate (R05627, EC 3.6.1.27). Catalysed by undecaprenyl-diphosphatase: Fnod_0302.
- UDP-N-acetyl-D-glucosamine + di-trans,poly-cis-Undecaprenyl phosphate => N-Acetyl-alpha-D-glucosaminyl-diphospho-ditrans,octacis-undecaprenol. UDP-N-acetyl-D-glucosamine + di-trans,poly-cis-Undecaprenyl phosphate <=> N-Acetyl-alpha-D-glucosaminyl-diphospho-ditrans,octacis-undecaprenol + UMP (R12859, EC 2.7.8.33). Catalysed by UDP-GlcNAc:undecaprenyl-phosphate/decaprenyl-phosphate GlcNAc-1-phosphate transferase: Fnod_0442.
- N-Acetyl-alpha-D-glucosaminyl-diphospho-ditrans,octacis-undecaprenol + UDP-N-acetyl-D-mannosamine => N-Acetyl-beta-D-mannosaminyl-(1->4)-N-acetyl-alpha-D-glucosaminyl-diphospho-ditrans,octacis-undecaprenol. UDP-N-acetyl-D-mannosamine + N-Acetyl-alpha-D-glucosaminyl-diphospho-ditrans,octacis-undecaprenol <=> N-Acetyl-beta-D-mannosaminyl-(1->4)-N-acetyl-alpha-D-glucosaminyl-diphospho-ditrans,octacis-undecaprenol + UDP (R06129, EC 2.4.1.187). Catalysed by N-acetylglucosaminyldiphosphoundecaprenol N-acetyl-beta-D-mannosaminyltransferase: Fnod_1777.

Other genes on the map
- Fnod_1208: cell envelope-related transcriptional attenuator [K01005; EC 2.7.8.-]
- Fnod_1774: cell envelope-related transcriptional attenuator [K01005; EC 2.7.8.-]
